Organism: Eragrostis curvula
Source: MapMan bin assignment (PLAZA 5.0)

Genes assigned to this bin (3):
- EJB05_16070
- EJB05_36651
- EJB05_55643

MapMan bin: Phytohormone action > abscisic acid > perception and signalling > receptor activities > cytoplasm-localized receptor complex > regulatory phosphatase component
Identifier: 11.1.2.1.1.2
Parent bin: Phytohormone action > abscisic acid > perception and signalling > receptor activities > cytoplasm-localized receptor complex
